Organism: Medicago truncatula
Source: MapMan bin assignment (PLAZA 5.0)

Catalytic subunit alpha (3):
Medtr5g015830, Medtr4g095670, Medtr4g095400

Regulatory subunit beta (3):
Medtr1g020070, Medtr4g099170, Medtr5g013590

MapMan bin: Protein modification > phosphorylation > CMGC protein kinase superfamily > CK-II protein kinase heterodimer
Identifier: 18.4.3.9
Parent bin: Protein modification > phosphorylation > CMGC protein kinase superfamily
Child terms with annotated genes: Protein modification > phosphorylation > CMGC protein kinase superfamily > CK-II protein kinase heterodimer > catalytic subunit alpha (3); Protein modification > phosphorylation > CMGC protein kinase superfamily > CK-II protein kinase heterodimer > regulatory subunit beta (3)
